RMTs methylate histone arginines

Organism: Dictyostelium discoideum
Source: Reactome R-DDI-3214858

Inferred computationally, by protein orthology, from the curated human pathway; names of forms and residue numbers follow that pathway's proteins.

References, PMID: 15485929, 16103216, 17898714, 843361, 19150423, 21502321, 17898715, 15186775, 18079182, 17218272, 23235912

Parent pathway: Chromatin modifying enzymes

Steps (the source gives no order; links and order are inferred where one step's product is used by another):

1. PRMT1,PRMT6 methylate arginine-4 of histone H4
Equation: SAM + H4b (H4a) → H4b (H4a) {omega-N-methyl-L-arginine at 4} + SAH
Location: nucleoplasm
Enzyme or catalyst: PRMT1,PRMT6, protein-arginine N-methyltransferase activity (EC 2.1.1)
Where:
  SAM = S-adenosyl-L-methionine zwitterion
  SAH = S-adenosyl-L-homocysteine zwitterion
  PRMT1,PRMT6 = any of PRMT1, PRMT6 (prmt2)
References, PMID: 15866169, 10848611, 11448779, 16861234, 18079182, 11387442
Followed by: step 2

2. PRMT1,PRMT6 methylate MeR4-HIST1H4
Equation: SAM + H4b (H4a) {omega-N-methyl-L-arginine at 4} → H4b (H4a) {asymmetric dimethyl-L-arginine at 4} + SAH
Location: nucleoplasm
Enzyme or catalyst: PRMT1,PRMT6, protein-arginine N-methyltransferase activity (EC 2.1.1)
References, PMID: 15866169, 10848611, 11448779, 16861234, 18079182, 11387442

3. SWI/SNF chromatin remodelling complex enhances MEP50:PRMT5 methyltransferase activity
Equation: SWI/SNF chromatin remodelling complex + PRMT5:pT5-WDR77 → SWI/SNF chromatin remodelling complex:PRMT5:pT5-WDR77
Location: nucleoplasm
Where:
  SWI/SNF chromatin remodelling complex = complex of SWI/SNF additional components, SMARCA2,SMARCA4:SMARCB1:SMARCC1:SMARCC2
  SWI/SNF additional components = any of snf12-1, arpD
  SMARCA2,SMARCA4:SMARCB1:SMARCC1:SMARCC2 = complex of SMARCC2 (DDB_G0277033), SMARCC1 (DDB_G0277033), SMARCB1 (DDB_G0279373), SMARCA2,SMARCA4
  SMARCA2,SMARCA4 = any of Homologues of SMARCA2, SMARCA4 (DDB_G0271052)
  Homologues of SMARCA2 = any of SMARCA2 (DDB_G0285205), SMARCA2 (DDB_G0271052)
  PRMT5:pT5-WDR77 = complex of phospho-pT5-WDR77 (DDB_G0270208), PRMT5
  phospho-pT5-WDR77 (DDB_G0270208): with O-phospho-L-threonine at 5
  SWI/SNF chromatin remodelling complex:PRMT5:pT5-WDR77 = complex of SWI/SNF chromatin remodelling complex, PRMT5:pT5-WDR77
References, PMID: 11095756, 16568092, 19234488, 9892189, 9845365, 9671307, 11313485, 11880634, 18339542, 15485929, 11263494, 10078207, 8895581
Followed by: step 4

4. COPRS:CCND1:CDK4:PRMT5:pT5-WDR77 methylates arginine-4 of histone H4
Equation: MeR4-HIST1H4, HIST1H4 + SAM → Me2sR4-HIST1H4, MeR4-HIST1H4 + SAH
Location: nucleoplasm
Enzyme or catalyst: CCND1:CDK4:PRMT5:pT5-WDR77:COPRS, histone methyltransferase activity (active unit: PRMT5) (EC 2.1.1.354)
Positive regulators: SWI/SNF chromatin remodelling complex:PRMT5:pT5-WDR77
Where:
  MeR4-HIST1H4, HIST1H4 = any of H4b (H4a)
  Me2sR4-HIST1H4, MeR4-HIST1H4 = any of H4b (H4a) {symmetric dimethyl-L-arginine at 4}
  CCND1:CDK4:PRMT5:pT5-WDR77:COPRS = complex of CCND1:CDK4:PRMT5:pT5-WDR77, Ghost homologue of COPRS
  CCND1:CDK4:PRMT5:pT5-WDR77 = complex of CDK4 (cdk1), PRMT5:pT5-WDR77, Homologues of CCND1
  Homologues of CCND1 = any of cycA(1-295), cycD(1-295)
References, PMID: 15485929, 18404153, 19234465

5. PRMT5 binds WDR77
Equation: PRMT5 + WDR77 (DDB_G0270208) → PRMT5:WDR77
Location: nucleoplasm
Inhibited by: p-Y297,304,307-PRMT5 (prmt5)
Where:
  PRMT5:WDR77 = complex of WDR77 (DDB_G0270208), PRMT5
  p-Y297,304,307-PRMT5 (prmt5): with O4'-phospho-L-tyrosine at 297, O4'-phospho-L-tyrosine at 304, O4'-phospho-L-tyrosine at 307
References, PMID: 11756452, 23071334, 23451136

6. PRMT5:pT5-WDR77 methylates arginine-4 of histone H2A
Equation: 2 SAM + Histone H2A → Me2sR4-histone H2A + 2 SAH
Location: nucleoplasm
Enzyme or catalyst: CCND1:CDK4:PRMT5:pT5-WDR77:COPRS, histone methyltransferase activity (active unit: PRMT5) (EC 2.1.1.354)
Where:
  Histone H2A = any of Homologues of H2AFB1, Homologues of HIST1H2AB, Homologues of HIST1H2AJ, Homologues of HIST2H2AC, H2AZ, Homologues of H2AFX
  Homologues of H2AFB1 = any of H2Av3(1-115), H2Av2(1-115), H2Av1(1-115), H2AX(1-115)
  Homologues of HIST1H2AB = any of H2Av3(2-130), H2Av2(2-130), H2Av1(2-130), H2AX(2-130)
  Homologues of HIST1H2AJ = any of H2Av3(2-128), H2Av2(2-128), H2Av1(2-128), H2AX(2-128)
  Homologues of HIST2H2AC = any of H2Av3(2-129), H2Av2(2-129), H2Av1(2-129), H2AX(2-129)
  Homologues of H2AFX = any of H2Av3(2-143), H2Av2(2-143), H2Av1(2-143), H2AX(2-143)
  Me2sR4-histone H2A = any of Homologues of Me2sR4-H2AFB1, Homologues of Me2sR4-HIST1H2AB, Homologues of Me2sR4-HIST1H2AJ, Homologues of Me2sR4-HIST2H2AC, Homologues of Me2sR4-H2AFX, Homologues of Me2sR4-HIST1H2AA
  Homologues of Me2sR4-H2AFB1 = any of H2Av3(1-115) {symmetric dimethyl-L-arginine at 4}, H2Av2(1-115) {symmetric dimethyl-L-arginine at 4}, H2Av1(1-115) {symmetric dimethyl-L-arginine at 4}, H2AX(1-115) {symmetric dimethyl-L-arginine at 4}
  Homologues of Me2sR4-HIST1H2AB = any of H2Av3(2-130) {symmetric dimethyl-L-arginine at 4}, H2Av2(2-130) {symmetric dimethyl-L-arginine at 4}, H2Av1(2-130) {symmetric dimethyl-L-arginine at 4}, H2AX(2-130) {symmetric dimethyl-L-arginine at 4}
  Homologues of Me2sR4-HIST1H2AJ = any of H2Av3(2-128) {symmetric dimethyl-L-arginine at 4}, H2Av2(2-128) {symmetric dimethyl-L-arginine at 4}, H2Av1(2-128) {symmetric dimethyl-L-arginine at 4}, H2AX(2-128) {symmetric dimethyl-L-arginine at 4}
  Homologues of Me2sR4-HIST2H2AC = any of H2Av3(2-129) {symmetric dimethyl-L-arginine at 4}, H2Av2(2-129) {symmetric dimethyl-L-arginine at 4}, H2Av1(2-129) {symmetric dimethyl-L-arginine at 4}, H2AX(2-129) {symmetric dimethyl-L-arginine at 4}
  Homologues of Me2sR4-H2AFX = any of H2Av3(2-143) {symmetric dimethyl-L-arginine at 4}, H2Av2(2-143) {symmetric dimethyl-L-arginine at 4}, H2Av1(2-143) {symmetric dimethyl-L-arginine at 4}, H2AX(2-143) {symmetric dimethyl-L-arginine at 4}
  Homologues of Me2sR4-HIST1H2AA = any of H2Av3(2-131) {symmetric dimethyl-L-arginine at 4}, H2Av2(2-131) {symmetric dimethyl-L-arginine at 4}, H2Av1(2-131) {symmetric dimethyl-L-arginine at 4}, H2AX(2-131) {symmetric dimethyl-L-arginine at 4}
References, PMID: 15485929, 18404153

7. PRMT3 transfers 3xCH3 from 3xAdoMet to RPS2
Equation: RPS2(1-293) + 2 SAM → 2 SAH + Me2aR-RPS2
Location: cytosol
Enzyme or catalyst: PRMT3 (prmt1), protein-arginine N-methyltransferase activity (EC 2.1.1)
Where:
  Me2aR-RPS2: with asymmetric dimethyl-L-arginine
References, PMID: 15473865, 17439947, 10899106, 9642256

8. PRMT1 methylates arginine-12 of histone H2A
Equation: SAM + MeR12-histone H2A, Histone H2A → Me2aR12-histone H2A, MeR12-histone H2A + SAH
Location: nucleoplasm
Enzyme or catalyst: PRMT1, protein-arginine N-methyltransferase activity (EC 2.1.1)
Where:
  MeR12-histone H2A, Histone H2A = any of Histone H2A, MeR12-histone H2A
  MeR12-histone H2A = any of MeR12-histone HIST H2A, MeR12-histone HIST2H2A, Homologues of MeR12-HIST1H2AB
  MeR12-histone HIST H2A = any of Homologues of MeR12-HIST1H2AA, Homologues of MeR12-HIST1H2AB, Homologues of MeR12-HIST1H2AH
  Homologues of MeR12-HIST1H2AA = any of H2Av3(2-131) {omega-N-methyl-L-arginine at 12}, H2Av2(2-131) {omega-N-methyl-L-arginine at 12}, H2Av1(2-131) {omega-N-methyl-L-arginine at 12}, H2AX(2-131) {omega-N-methyl-L-arginine at 12}
  Homologues of MeR12-HIST1H2AB = any of H2Av3(2-130) {omega-N-methyl-L-arginine at 12}, H2Av2(2-130) {omega-N-methyl-L-arginine at 12}, H2Av1(2-130) {omega-N-methyl-L-arginine at 12}, H2AX(2-130) {omega-N-methyl-L-arginine at 12}
  Homologues of MeR12-HIST1H2AH = any of H2Av3(2-128) {omega-N-methyl-L-arginine at 12}, H2Av2(2-128) {omega-N-methyl-L-arginine at 12}, H2Av1(2-128) {omega-N-methyl-L-arginine at 12}, H2AX(2-128) {omega-N-methyl-L-arginine at 12}
  MeR12-histone HIST2H2A = any of Homologues of MeR12-HIST1H2AB, Homologues of MeR12-HIST2H2AC
  Homologues of MeR12-HIST2H2AC = any of H2Av3(2-129) {omega-N-methyl-L-arginine at 12}, H2Av2(2-129) {omega-N-methyl-L-arginine at 12}, H2Av1(2-129) {omega-N-methyl-L-arginine at 12}, H2AX(2-129) {omega-N-methyl-L-arginine at 12}
  Me2aR12-histone H2A, MeR12-histone H2A = any of MeR12-histone H2A, Me2aR12-histone H2A
  Me2aR12-histone H2A = any of Me2aR12-histone HIST1H2A, Me2aR12-histone HIST2H2A, Homologues of Me2aR12-HIST1H2AB
  Me2aR12-histone HIST1H2A = any of Homologues of Me2aR12-HIST1H2AA, Homologues of Me2aR12-HIST1H2AB, Homologues of Me2aR12-HIST1H2AH
  Homologues of Me2aR12-HIST1H2AA = any of H2Av3(2-131) {asymmetric dimethyl-L-arginine at 12}, H2Av2(2-131) {asymmetric dimethyl-L-arginine at 12}, H2Av1(2-131) {asymmetric dimethyl-L-arginine at 12}, H2AX(2-131) {asymmetric dimethyl-L-arginine at 12}
  Homologues of Me2aR12-HIST1H2AB = any of H2Av3(2-130) {asymmetric dimethyl-L-arginine at 12}, H2Av2(2-130) {asymmetric dimethyl-L-arginine at 12}, H2Av1(2-130) {asymmetric dimethyl-L-arginine at 12}, H2AX(2-130) {asymmetric dimethyl-L-arginine at 12}
  Homologues of Me2aR12-HIST1H2AH = any of H2Av3(2-128) {asymmetric dimethyl-L-arginine at 12}, H2Av2(2-128) {asymmetric dimethyl-L-arginine at 12}, H2Av1(2-128) {asymmetric dimethyl-L-arginine at 12}, H2AX(2-128) {asymmetric dimethyl-L-arginine at 12}
  Me2aR12-histone HIST2H2A = any of Homologues of Me2aR12-HIST1H2AB, Homologues of Me2aR12-HIST2H2AC
  Homologues of Me2aR12-HIST2H2AC = any of H2Av3(2-129) {asymmetric dimethyl-L-arginine at 12}, H2Av2(2-129) {asymmetric dimethyl-L-arginine at 12}, H2Av1(2-129) {asymmetric dimethyl-L-arginine at 12}, H2AX(2-129) {asymmetric dimethyl-L-arginine at 12}
References, PMID: 21774791

9. CDK4 in CCND1:CDK4:PRMT5:WDR77 phosphorylates WDR77
Equation: CCND1:CDK4:PRMT5:WDR77 → CCND1:CDK4:PRMT5:pT5-WDR77
Location: nucleoplasm
Enzyme or catalyst: CCND1:CDK4:PRMT5:WDR77, cyclin-dependent protein serine/threonine kinase regulator activity (active unit: CDK4 (cdk1)) (EC 2.7.1)
Where:
  CCND1:CDK4:PRMT5:WDR77 = complex of CDK4 (cdk1), Homologues of CCND1, PRMT5:WDR77
References, PMID: 12432268, 20951943, 16163738, 11124803

10. PRMT6 methylates arginine-4 of histone H2A
Equation: SAM + MeR4-histone H2A, Histone H2A → Me2aR4-histone H2A, MeR4-histone H2A + SAH
Location: nucleoplasm
Enzyme or catalyst: PRMT6 (prmt2), protein-arginine N-methyltransferase activity (EC 2.1.1)
Where:
  MeR4-histone H2A, Histone H2A = any of Histone H2A, MeR4-histone H2A
  MeR4-histone H2A = any of MeR4-histone HIST1H2A, MeR4-histone HIST2H2A, Homologues of MeR4-HIST1H2AB
  MeR4-histone HIST1H2A = any of Homologues of MeR4-HIST1H2AA, Homologues of MeR4-HIST1H2AB, Homologues of MeR4-HIST1H2AH
  Homologues of MeR4-HIST1H2AA = any of H2Av3(2-131) {omega-N-methyl-L-arginine at 4}, H2Av2(2-131) {omega-N-methyl-L-arginine at 4}, H2Av1(2-131) {omega-N-methyl-L-arginine at 4}, H2AX(2-131) {omega-N-methyl-L-arginine at 4}
  Homologues of MeR4-HIST1H2AB = any of H2Av3(2-130) {omega-N-methyl-L-arginine at 4}, H2Av2(2-130) {omega-N-methyl-L-arginine at 4}, H2Av1(2-130) {omega-N-methyl-L-arginine at 4}, H2AX(2-130) {omega-N-methyl-L-arginine at 4}
  Homologues of MeR4-HIST1H2AH = any of H2Av3(2-128) {omega-N-methyl-L-arginine at 4}, H2Av2(2-128) {omega-N-methyl-L-arginine at 4}, H2Av1(2-128) {omega-N-methyl-L-arginine at 4}, H2AX(2-128) {omega-N-methyl-L-arginine at 4}
  MeR4-histone HIST2H2A = any of Homologues of MeR4-HIST1H2AB, Homologues of MeR4-HIST2H2AC
  Homologues of MeR4-HIST2H2AC = any of H2Av3(2-129) {omega-N-methyl-L-arginine at 4}, H2Av2(2-129) {omega-N-methyl-L-arginine at 4}, H2Av1(2-129) {omega-N-methyl-L-arginine at 4}, H2AX(2-129) {omega-N-methyl-L-arginine at 4}
  Me2aR4-histone H2A, MeR4-histone H2A = any of MeR4-histone H2A, Me2aR4-histone H2A
  Me2aR4-histone H2A = any of Me2aR4-histone HIST1H2A, Me2aR4-histone HIST2H2A, Homologues of Me2aR4-HIST1H2AB
  Me2aR4-histone HIST1H2A = any of Homologues of Me2aR4-HIST1H2AA, Homologues of Me2aR4-HIST1H2AB, Homologues of Me2aR4-HIST1H2AH
  Homologues of Me2aR4-HIST1H2AA = any of H2Av3(2-131) {asymmetric dimethyl-L-arginine at 4}, H2Av2(2-131) {asymmetric dimethyl-L-arginine at 4}, H2Av1(2-131) {asymmetric dimethyl-L-arginine at 4}, H2AX(2-131) {asymmetric dimethyl-L-arginine at 4}
  Homologues of Me2aR4-HIST1H2AB = any of H2Av3(2-130) {asymmetric dimethyl-L-arginine at 4}, H2Av2(2-130) {asymmetric dimethyl-L-arginine at 4}, H2Av1(2-130) {asymmetric dimethyl-L-arginine at 4}, H2AX(2-130) {asymmetric dimethyl-L-arginine at 4}
  Homologues of Me2aR4-HIST1H2AH = any of H2Av3(2-128) {asymmetric dimethyl-L-arginine at 4}, H2Av2(2-128) {asymmetric dimethyl-L-arginine at 4}, H2Av1(2-128) {asymmetric dimethyl-L-arginine at 4}, H2AX(2-128) {asymmetric dimethyl-L-arginine at 4}
  Me2aR4-histone HIST2H2A = any of Homologues of Me2aR4-HIST1H2AB, Homologues of Me2aR4-HIST2H2AC
  Homologues of Me2aR4-HIST2H2AC = any of H2Av3(2-129) {asymmetric dimethyl-L-arginine at 4}, H2Av2(2-129) {asymmetric dimethyl-L-arginine at 4}, H2Av1(2-129) {asymmetric dimethyl-L-arginine at 4}, H2AX(2-129) {asymmetric dimethyl-L-arginine at 4}
References, PMID: 17898714, 18079182

11. PRMT6 methylates histone H2A arginine-30 (H2AR29)
Equation: SAM + MeR30-histone H2A, Histone H2A → SAH + Me2aR30-histone H2A, MeR30-histone H2A
Location: nucleoplasm
Enzyme or catalyst: PRMT6 (prmt2), protein-arginine N-methyltransferase activity (EC 2.1.1)
Where:
  MeR30-histone H2A, Histone H2A = any of Histone H2A, MeR30-histone H2A
  MeR30-histone H2A = any of MeR30-histone HIST1H2A, MeR30-histone HIST2H2A, Homologues of MeR30-HIST1H2AB
  MeR30-histone HIST1H2A = any of Homologues of MeR30-HIST1H2AA, Homologues of MeR30-HIST1H2AB, Homologues of MeR30-HIST1H2AH
  Homologues of MeR30-HIST1H2AA = any of H2Av3(2-131) {omega-N-methyl-L-arginine at 30}, H2Av2(2-131) {omega-N-methyl-L-arginine at 30}, H2Av1(2-131) {omega-N-methyl-L-arginine at 30}, H2AX(2-131) {omega-N-methyl-L-arginine at 30}
  Homologues of MeR30-HIST1H2AB = any of H2Av3(2-130) {omega-N-methyl-L-arginine at 30}, H2Av2(2-130) {omega-N-methyl-L-arginine at 30}, H2Av1(2-130) {omega-N-methyl-L-arginine at 30}, H2AX(2-130) {omega-N-methyl-L-arginine at 30}
  Homologues of MeR30-HIST1H2AH = any of H2Av3(2-128) {omega-N-methyl-L-arginine at 30}, H2Av2(2-128) {omega-N-methyl-L-arginine at 30}, H2Av1(2-128) {omega-N-methyl-L-arginine at 30}, H2AX(2-128) {omega-N-methyl-L-arginine at 30}
  MeR30-histone HIST2H2A = any of Homologues of MeR30-HIST1H2AB, Homologues of MeR30-HIST2H2AC
  Homologues of MeR30-HIST2H2AC = any of H2Av3(2-129) {omega-N-methyl-L-arginine at 30}, H2Av2(2-129) {omega-N-methyl-L-arginine at 30}, H2Av1(2-129) {omega-N-methyl-L-arginine at 30}, H2AX(2-129) {omega-N-methyl-L-arginine at 30}
  Me2aR30-histone H2A, MeR30-histone H2A = any of MeR30-histone H2A, Me2aR30-histone H2A
  Me2aR30-histone H2A = any of Me2aR30-histone HIST1H2A, Me2aR30-histone HIST2H2A, Homologues of Me2aR30-HIST1H2AB
  Me2aR30-histone HIST1H2A = any of Homologues of Me2aR30-HIST1H2AA, Homologues of Me2aR30-HIST1H2AB, Homologues of Me2aR30-HIST1H2AH
  Homologues of Me2aR30-HIST1H2AA = any of H2Av3(2-131) {asymmetric dimethyl-L-arginine at 30}, H2Av2(2-131) {asymmetric dimethyl-L-arginine at 30}, H2Av1(2-131) {asymmetric dimethyl-L-arginine at 30}, H2AX(2-131) {asymmetric dimethyl-L-arginine at 30}
  Homologues of Me2aR30-HIST1H2AB = any of H2Av3(2-130) {asymmetric dimethyl-L-arginine at 30}, H2Av2(2-130) {asymmetric dimethyl-L-arginine at 30}, H2Av1(2-130) {asymmetric dimethyl-L-arginine at 30}, H2AX(2-130) {asymmetric dimethyl-L-arginine at 30}
  Homologues of Me2aR30-HIST1H2AH = any of H2Av3(2-128) {asymmetric dimethyl-L-arginine at 30}, H2Av2(2-128) {asymmetric dimethyl-L-arginine at 30}, H2Av1(2-128) {asymmetric dimethyl-L-arginine at 30}, H2AX(2-128) {asymmetric dimethyl-L-arginine at 30}
  Me2aR30-histone HIST2H2A = any of Homologues of Me2aR30-HIST1H2AB, Homologues of Me2aR30-HIST2H2AC
  Homologues of Me2aR30-HIST2H2AC = any of H2Av3(2-129) {asymmetric dimethyl-L-arginine at 30}, H2Av2(2-129) {asymmetric dimethyl-L-arginine at 30}, H2Av1(2-129) {asymmetric dimethyl-L-arginine at 30}, H2AX(2-129) {asymmetric dimethyl-L-arginine at 30}
References, PMID: 21774791

Members (20): DDB_G0270208, DDB_G0271052, DDB_G0277033, DDB_G0279373, DDB_G0285205, H2AX, H2AZ, H2Av1, H2Av2, H2Av3, H4a, arpD, cdk1, cycA, cycD, prmt1, prmt2, prmt5, rps2, snf12-1